Purine metabolism in Vanderwaltozyma polyspora (strain ATCC 22028 / DSM 70294)
Subsystem of Path2Models BMID000000141755, a genome-scale metabolic model of Vanderwaltozyma polyspora (strain ATCC 22028 / DSM 70294). It holds 72 reactions and 90 genes.
The model assigns no subsystems; reactions are grouped by the KEGG pathway of their KEGG reaction, so a group may be only a fragment of its pathway. Arrows are two-way because the pipeline did not curate directions.

1. ATP:pyruvate 2-O-phosphotransferase (MNXR4545_i), EC 2.7.1.40
   pyruvate + ATP ⇌ H(+) + ADP + phosphoenolpyruvate  (intracellular)
   Genes: Kpol_367p8 or YNK1

2. GTP:pyruvate 2-O-phosphotransferase (MNXR59149_i), EC 2.7.1.40
   H(+) + pyruvate + GTP ⇌ H(+) + GDP(2-) + phosphoenolpyruvate  (intracellular)
   Genes: Kpol_367p8 or YNK1

3. 2'-Deoxyguanosine 5'-diphosphate:oxidized-thioredoxin 2'-oxidoreductase (MNXR55888_i), EC 1.17.4.1
   thioredoxin + GDP(2-) ⇌ thioredoxin disulfide + H2O + dGDP  (intracellular)
   Genes: Kpol_2002p85 or Kpol_259p5 or Kpol_411p13 or Kpol_478p6

4. ATP:dGMP phosphotransferase (MNXR55214_i), EC 2.7.4.12, 2.7.4.8
   dGDP + ADP ⇌ ATP + dGMP(2-)  (intracellular)
   Genes: GUK1

5. ATP:dGDP phosphotransferase (MNXR55762_i), EC 2.7.4.6
   H(+) + ATP + dGDP ⇌ dGTP(3-) + ADP  (intracellular)
   Genes: YNK1 or Kpol_367p8

6. Deoxyguanosine 5'-triphosphate:DNA deoxynucleotidyltransferase (DNA-directed) (MNXR14583_i), EC 2.7.7.7
   diphosphate(3-) + DNA ⇌ dGTP(3-) + DNA  (intracellular)
   Genes: POL3 or DPB2 or PRI2 or POL32 or POL2 or POL12 or PRI1 or POL31 or DPB4 or REV3 or REV7

7. dGTP:pyruvate 2-O-phosphotransferase (MNXR59293_i), EC 2.7.1.40
   pyruvate + dGTP(3-) ⇌ H(+) + dGDP + phosphoenolpyruvate  (intracellular)
   Genes: Kpol_367p8 or YNK1

8. dATP:pyruvate 2-O-phosphotransferase (MNXR59224_i), EC 2.7.1.40
   pyruvate + dATP ⇌ H(+) + dADP + phosphoenolpyruvate  (intracellular)
   Genes: Kpol_367p8 or YNK1

9. ATP:dADP phosphotransferase (MNXR55765_i), EC 2.7.4.6
   ATP + dADP ⇌ dATP + ADP  (intracellular)
   Genes: YNK1 or Kpol_367p8

10. Deoxyadenosine 5'-triphosphate:DNA deoxynucleotidyltransferase (DNA-directed) (MNXR14582_i), EC 2.7.7.7
   diphosphate(3-) + DNA ⇌ dATP + DNA  (intracellular)
   Genes: POL3 or DPB2 or PRI2 or POL32 or POL2 or POL12 or PRI1 or POL31 or DPB4 or REV3 or REV7

11. 2'-Deoxyadenosine 5'-diphosphate:oxidized-thioredoxin 2'-oxidoreductase (MNXR55886_i), EC 1.17.4.1
   thioredoxin + ADP ⇌ thioredoxin disulfide + H2O + dADP  (intracellular)
   Genes: Kpol_2002p85 or Kpol_259p5 or Kpol_411p13 or Kpol_478p6

12. ATP:dAMP phosphotransferase (MNXR55198_i), EC 2.7.4.11, 2.7.4.3
   dADP + ADP ⇌ ATP + dAMP  (intracellular)
   Genes: ADK1 or ADK2

13. IMP:L-aspartate ligase (GDP-forming) (MNXR54990_i), EC 6.3.4.4
   H(+) + IMP(2-) + L-aspartate(1-) + GTP ⇌ 2 H(+) + GDP(2-) + N(6)-(1,2-dicarboxylatoethyl)-AMP(4-) + phosphate  (intracellular)
   Genes: ADE12

14. N6-(1,2-dicarboxyethyl)AMP AMP-lyase (fumarate-forming) (MNXR514_i), EC 4.3.2.2
   AMP + fumarate(2-) ⇌ N(6)-(1,2-dicarboxylatoethyl)-AMP(4-)  (intracellular)
   Genes: ADE13

15. GDP phosphohydrolase (MNXR55751_i), EC 3.6.1.42, 3.6.1.5, 3.6.1.6
   H2O + GDP(2-) ⇌ H(+) + GMP(3-) + phosphate  (intracellular)
   Genes: YND1

16. Xanthosine-5'-phosphate:ammonia ligase (AMP-forming) (MNXR2788_i), EC 6.3.4.1, 6.3.5.2
   2 H(+) + diphosphate(3-) + GMP(3-) + AMP ⇌ NH4(+) + 5'-xanthylate(2-) + ATP  (intracellular)
   Genes: GUA1

17. AMP aminohydrolase (MNXR714_i), EC 3.5.4.17, 3.5.4.6
   H(+) + AMP + H2O ⇌ IMP(2-) + NH4(+)  (intracellular)
   Genes: Kpol_1004p56 or Kpol_1023p68

18. IDP phosphohydrolase (MNXR55750_i), EC 3.1.3.2, 3.1.3.31, 3.6.1.15, 3.6.1.42, 3.6.1.5, 3.6.1.6, 3.6.1.9, 3.6.4.9
   H2O + IDP ⇌ H(+) + IMP(2-) + phosphate  (intracellular)
   Genes: YND1

19. IMP:NAD+ oxidoreductase (MNXR3100_i), EC 1.1.1.205
   H(+) + NADH(2-) + 5'-xanthylate(2-) ⇌ IMP(2-) + H2O + NAD(+)  (intracellular)
   Genes: IMD3

20. IMP 1,2-hydrolase (decyclizing) (MNXR3099_i), EC 2.1.2.3, 3.5.4.10
   IMP(2-) + H2O ⇌ 5-formamido-1-(5-phospho-D-ribosyl)imidazole-4-carboxamide(2-)  (intracellular)
   Genes: ADE17 or Kpol_208p4

21. 10-Formyltetrahydrofolate:5'-phosphoribosyl-5-amino-4-imidazolecarboxamide formyltransferase (MNXR588_i), EC 2.1.2.3
   10-formyltetrahydrofolate(2-) + 5-amino-1-(5-phospho-D-ribosyl)imidazole-4-carboxamide(2-) ⇌ 5-formamido-1-(5-phospho-D-ribosyl)imidazole-4-carboxamide(2-) + (6S)-5,6,7,8-tetrahydrofolate  (intracellular)
   Genes: ADE17 or Kpol_208p4 or ADE3 or MIS1 or ADE8

22. 5-formaminoimidazole-4-carboxamide-1-beta-D-ribofuranosyl 5'-monophosphate synthetase (MNXR589_i), EC 6.3.4.-
   ATP + 5-amino-1-(5-phospho-D-ribosyl)imidazole-4-carboxamide(2-) + formate ⇌ 5-formamido-1-(5-phospho-D-ribosyl)imidazole-4-carboxamide(2-) + ADP + phosphate  (intracellular)
   Genes: ADE17 or Kpol_208p4

23. 10-Formyltetrahydrofolate:5'-phosphoribosylglycinamide formyltransferase (MNXR2551_i), EC 2.1.2.2
   H(+) + N(2)-formyl-N(1)-(5-phospho-D-ribosyl)glycinamide(2-) + (6S)-5,6,7,8-tetrahydrofolate ⇌ 10-formyltetrahydrofolate(2-) + N(1)-(5-phospho-D-ribosyl)glycinamide(1-)  (intracellular)
   Genes: ADE8 or ADE17 or ADE3 or Kpol_208p4 or MIS1

24. 5-Phospho-D-ribosylamine:glycine ligase (ADP-forming) (MNXR4421_i), EC 6.3.4.13
   H(+) + N(1)-(5-phospho-D-ribosyl)glycinamide(1-) + ADP + phosphate ⇌ glycine + ATP + 5-phosphonato-D-ribosylaminium(1-)  (intracellular)
   Genes: ADE57

25. 5-phosphoribosylamine:diphosphate phospho-alpha-D-ribosyltransferase (glutamate-amidating) (MNXR55597_i), EC 2.4.2.14
   H2O + L-glutamine zwitterion + 5-phosphoribosyl diphosphate ⇌ diphosphate(3-) + 5-phosphonato-D-ribosylaminium(1-) + L-glutamate  (intracellular)
   Genes: ADE4

26. Xanthosine-5'-phosphate:L-glutamine amido-ligase (AMP-forming) (MNXR32727_i), EC 6.3.4.1, 6.3.5.2
   H2O + 5'-xanthylate(2-) + ATP + L-glutamine zwitterion ⇌ 2 H(+) + diphosphate(3-) + GMP(3-) + AMP + L-glutamate  (intracellular)
   Genes: GUA1

27. 5'-Phosphoribosylformylglycinamide:L-glutamine amido-ligase (ADP-forming) (MNXR55855_i), EC 6.3.5.3
   H2O + ATP + L-glutamine zwitterion + N(2)-formyl-N(1)-(5-phospho-D-ribosyl)glycinamide(2-) ⇌ H(+) + 2-(Formamido)-N1-(5-prime-phosphoribosyl)acetamidine + ADP + L-glutamate + phosphate  (intracellular)
   Genes: ADE6

28. 2-(Formamido)-N1-(5-phosphoribosyl)acetamidine cyclo-ligase (ADP-forming) (MNXR55853_i), EC 6.3.3.1
   H(+) + ATP + 2-(Formamido)-N1-(5-prime-phosphoribosyl)acetamidine ⇌ H(+) + 5-amino-1-(5-phosphonato-D-ribosyl)imidazol-3-ium + ADP + phosphate  (intracellular)
   Genes: ADE57

29. 1-(5-phospho-D-ribosyl)-5-amino-4-imidazolecarboxylate carboxy-lyase (MNXR592_i), EC 4.1.1.21
   2 H(+) + 5-amino-1-(5-phosphonato-D-ribosyl)imidazole-4-carboxylate ⇌ CO(2) + 5-amino-1-(5-phosphonato-D-ribosyl)imidazol-3-ium  (intracellular)
   Genes: ADE2

30. ATP:GMP phosphotransferase (MNXR55568_i), EC 2.7.4.8
   H(+) + GMP(3-) + ATP ⇌ GDP(2-) + ADP  (intracellular)
   Genes: GUK1

31. GTP phosphohydrolase (MNXR55786_i), EC 3.6.1.15, 3.6.1.3, 3.6.1.5, 3.6.5.-, 3.6.5.1, 3.6.5.2, 3.6.5.3, 3.6.5.4, 3.6.5.5, 3.6.5.6, 3.6.5.n1
   H(+) + H2O + GTP ⇌ H(+) + GDP(2-) + phosphate  (intracellular)
   Genes: YND1

32. ATP:GDP phosphotransferase (MNXR55757_i), EC 2.7.4.6, 2.7.4.8
   H(+) + GTP + ADP ⇌ ATP + GDP(2-)  (intracellular)
   Genes: YNK1 or Kpol_367p8

33. Guanosine 3',5'-cyclic phosphate 5'-nucleotidohydrolase (MNXR4130_i), EC 3.1.4.17, 3.1.4.35
   H2O + 3',5'-cyclic GMP(1-) ⇌ H(+) + GMP(3-)  (intracellular)
   Genes: PDE2 or PDE1

34. GMP:diphosphate 5-phospho-alpha-D-ribosyltransferase (MNXR55611_i), EC 2.4.2.22, 2.4.2.7, 2.4.2.8
   guanine + 5-phosphoribosyl diphosphate ⇌ diphosphate(3-) + GMP(3-)  (intracellular)
   Genes: Kpol_1004p45

35. ATP diphosphate-lyase (cyclizing; 3',5'-cyclic-AMP-forming) (MNXR485_i), EC 4.6.1.1
   ATP ⇌ diphosphate(3-) + 3',5'-cyclic AMP(1-)  (intracellular)
   Genes: CYR1

36. adenosine 3',5'-phosphate 5'-nucleotidohydrolase (MNXR4127_i), EC 3.1.4.17, 3.1.4.53
   H2O + 3',5'-cyclic AMP(1-) ⇌ H(+) + AMP  (intracellular)
   Genes: PDE2 or PDE1

37. ATP:polynucleotide adenylyltransferase (MNXR59150_i), EC 2.7.7.19, 2.7.7.48, 2.7.7.6
   ATP + A 3'-phosphopolynucleotide ⇌ diphosphate(3-) + A 3'-phosphopolynucleotide  (intracellular)
   Genes: RPC34 or RPO31 or RPC40 or RPC25 or RPB9 or RPB5 or RPA14 or RPB11 or RPA190 or RPA43 or RPC31 or RPO26 or RPC82 or RPC10 or RPA12 or RPB8 or RPB4 or RPC11 or RPB10 or Kpol_162p1 or RPC19 or RPB2 or RPB7 or RPA49 or RPA34 or RPC53 or Kpol_473p3 or RET1 or RPA135

38. GTP:RNA guanylyltransferase (DNA-directed) (MNXR59156_i), EC 2.7.7.48, 2.7.7.6
   A 3'-phosphopolynucleotide + GTP ⇌ diphosphate(3-) + A 3'-phosphopolynucleotide  (intracellular)
   Genes: RPC34 or RPO31 or RPC40 or RPC25 or RPB9 or RPB5 or RPA14 or RPB11 or RPA190 or RPA43 or RPC31 or RPO26 or RPC82 or RPC10 or RPA12 or RPB8 or RPB4 or RPC11 or RPB10 or Kpol_162p1 or RPC19 or RPB2 or RPB7 or RPA49 or RPA34 or RPC53 or Kpol_473p3 or RET1 or RPA135

39. AMP:diphosphate phospho-D-ribosyltransferase (MNXR54984_i), EC 2.4.2.7, 2.4.2.8
   adenine + 5-phosphoribosyl diphosphate ⇌ diphosphate(3-) + AMP  (intracellular)
   Genes: Kpol_1004p45

40. ATP:sulfate adenylyltransferase (MNXR4764_i), EC 2.7.7.4
   H(+) + ATP + sulfate ⇌ diphosphate(3-) + adenosine 5'-phosphosulfate  (intracellular)
   Genes: MET3

41. APS:ATP adenylyltransferase (MNXR14853_i), EC 2.7.7.53
   P(1),P(4)-bis(5'-adenosyl) tetraphosphate(4-) + sulfate ⇌ adenosine 5'-phosphosulfate + ATP  (intracellular)
   Genes: Kpol_2000p107 or Kpol_2002p19

42. ATP:adenylylsulfate 3'-phosphotransferase (MNXR513_i), EC 2.7.1.25
   H(+) + 3'-phosphoadenosine-5'-phosphosulfate + ADP ⇌ adenosine 5'-phosphosulfate + ATP  (intracellular)
   Genes: MET14 or MET22

43. GTP diphosphate-lyase (cyclizing; 3',5'-cyclic-GMP-forming) (MNXR2843_i), EC 4.6.1.1, 4.6.1.2
   diphosphate(3-) + 3',5'-cyclic GMP(1-) ⇌ GTP  (intracellular)
   Genes: CYR1

44. 1-(5'-Phosphoribosyl)-5-amino-4-imidazolecarboxamide:pyrophosphate phosphoribosyltransferase (MNXR54985_i), EC 2.4.2.7
   5-phosphoribosyl diphosphate + 5-amino-4-imidazolecarboxyamide ⇌ diphosphate(3-) + 5-amino-1-(5-phospho-D-ribosyl)imidazole-4-carboxamide(2-)  (intracellular)
   Genes: Kpol_1004p45

45. 1-(5'-Phosphoribosyl)-5-amino-4-(N-succinocarboxamide)-imidazole AMP-lyase (MNXR515_i), EC 4.3.2.2
   (2S)-2-[5-amino-1-(5-O-phosphonato-beta-D-ribosyl)imidazole-4-carboxamido]succinate ⇌ 5-amino-1-(5-phospho-D-ribosyl)imidazole-4-carboxamide(2-) + fumarate(2-)  (intracellular)
   Genes: ADE13

46. Deoxyadenosine aminohydrolase (MNXR1403_i), EC 3.5.4.17, 3.5.4.4
   H(+) + H2O + 2'-deoxyadenosine ⇌ NH4(+) + 2'-deoxyinosine  (intracellular)
   Genes: AAH1

47. Deoxyinosine:orthophosphate ribosyltransferase (MNXR4527_i), EC 2.4.2.1, 2.4.2.4
   hypoxanthine + 2-deoxy-alpha-D-ribose 1-phosphate(2-) ⇌ phosphate + 2'-deoxyinosine  (intracellular)
   Genes: PNP1

48. Adenosine aminohydrolase (MNXR466_i), EC 3.5.4.4
   H(+) + H2O + adenosine ⇌ NH4(+) + inosine  (intracellular)
   Genes: AAH1

49. inosine:phosphate alpha-D-ribosyltransferase (MNXR4526_i), EC 2.4.2.1, 2.4.2.15, 2.4.2.44
   hypoxanthine + alpha-D-ribose 1-phosphate(2-) ⇌ inosine + phosphate  (intracellular)
   Genes: PNP1

50. Guanine aminohydrolase (MNXR2844_i), EC 3.5.4.3
   H(+) + H2O + guanine ⇌ NH4(+) + 9H-xanthine  (intracellular)
   Genes: GUD1

51. Xanthosine:orthophosphate ribosyltransferase (MNXR4528_i), EC 2.4.2.-, 2.4.2.1
   9H-xanthine + alpha-D-ribose 1-phosphate(2-) ⇌ xanthosine + phosphate  (intracellular)
   Genes: PNP1

52. ATP:D-ribose-5-phosphate diphosphotransferase (MNXR55861_i), EC 2.7.6.1
   H(+) + AMP + 5-phosphoribosyl diphosphate ⇌ ATP + D-ribose 5-phosphate  (intracellular)
   Genes: Kpol_1001p30 or PRS2 or PRS5 or PRS1 or PRS3

53. D-Ribose 1,5-phosphomutase (MNXR55844_i), EC 5.4.2.2, 5.4.2.7
   alpha-D-ribose 1-phosphate(2-) ⇌ D-ribose 5-phosphate  (intracellular)
   Genes: Kpol_1018p161 or Kpol_1033p54 or PRM15

54. ADP-ribose ribophosphohydrolase (MNXR54983_i), EC 3.6.1.-, 3.6.1.13, 3.6.1.21, 3.6.1.53
   H2O + ADP-D-ribose ⇌ 2 H(+) + AMP + D-ribose 5-phosphate  (intracellular)
   Genes: YSA1

55. 1-(5-Phosphoribosyl)-5-amino-4-carboxyimidazole:L-aspartate ligase (ADP-forming) (MNXR4425_i), EC 6.3.2.6
   H(+) + (2S)-2-[5-amino-1-(5-O-phosphonato-beta-D-ribosyl)imidazole-4-carboxamido]succinate + ADP + phosphate ⇌ ATP + L-aspartate(1-) + 5-amino-1-(5-phosphonato-D-ribosyl)imidazole-4-carboxylate  (intracellular)
   Genes: ADE1

56. ATP phosphohydrolase (MNXR892_i), EC 3.6.3.6
   H2O + ATP ⇌ H(+) + ADP + phosphate  (intracellular)
   Genes: YND1

57. ATP:ADP phosphatransferase (MNXR883_i), EC 2.4.2.12, 2.7.4.6, 3.6.4.10
   ATP + ADP ⇌ ATP + ADP  (intracellular)
   Genes: YNK1 or Kpol_367p8

58. ADP phosphohydrolase (MNXR890_i), EC 3.1.3.1, 3.1.3.10, 3.1.3.2, 3.1.3.26, 3.1.3.31, 3.1.3.49, 3.1.3.8, 3.1.4.1, 3.1.4.16, 3.1.4.37, 3.6.1.1, 3.6.1.15, 3.6.1.18, 3.6.1.22, 3.6.1.42, 3.6.1.5, 3.6.1.53, 3.6.1.6, 3.6.1.9, 3.6.3.32, 3.6.4.2, 3.6.4.9
   H2O + ADP ⇌ H(+) + AMP + phosphate  (intracellular)
   Genes: YND1

59. ATP:AMP phosphotransferase (MNXR479_i), EC 2.7.4.3
   AMP + ATP ⇌ 2 ADP  (intracellular)
   Genes: ADK1 or ADK2

60. ATP:adenosine 5'-phosphotransferase (MNXR486_i), EC 2.7.1.20, 2.7.1.74
   H(+) + AMP + ADP ⇌ adenosine + ATP  (intracellular)
   Genes: ADO1

61. Adenosine:phosphate alpha-D-ribosyltransferase (MNXR4522_i), EC 2.4.2.1, 2.4.2.28
   adenosine + phosphate ⇌ adenine + alpha-D-ribose 1-phosphate(2-)  (intracellular)
   Genes: PNP1

62. Deoxyadenosine:orthophosphate ribosyltransferase (MNXR4523_i), EC 2.4.2.1, 2.4.2.4
   adenine + 2-deoxy-alpha-D-ribose 1-phosphate(2-) ⇌ 2'-deoxyadenosine + phosphate  (intracellular)
   Genes: PNP1

63. Adenosine ribohydrolase (MNXR56080_i), EC 3.2.2.1, 3.2.2.7, 3.2.2.8
   H2O + adenosine ⇌ adenine + beta-D-ribose  (intracellular)
   Genes: PNP1

64. guanosine:phosphate alpha-D-ribosyltransferase (MNXR4524_i), EC 2.4.2.1, 2.4.2.15
   guanine + alpha-D-ribose 1-phosphate(2-) ⇌ guanosine + phosphate  (intracellular)
   Genes: PNP1

65. Adenosine 5'-monophosphate phosphohydrolase (MNXR3880_i), EC 3.1.3.1, 3.1.3.2, 3.1.3.31, 3.1.3.5, 3.1.3.6, 3.6.1.11, 3.6.1.5, 3.6.1.9
   adenosine + phosphate ⇌ AMP + H2O  (intracellular)
   Genes: ADO1

66. Deoxyguanosine:orthophosphate ribosyltransferase (MNXR4525_i), EC 2.4.2.1, 2.4.2.4
   guanine + 2-deoxy-alpha-D-ribose 1-phosphate(2-) ⇌ 2'-deoxyguanosine + phosphate  (intracellular)
   Genes: PNP1

67. guanosine 3'-diphosphate 5'-triphosphate 5'-phosphohydrolase (MNXR55609_i), EC 3.6.1.11, 3.6.1.40
   2 H(+) + guanosine 3',5'-bis(diphosphate) + phosphate ⇌ H(+) + guanosine 3'-diphosphate 5'-triphosphate + H2O  (intracellular)
   Genes: PPX1

68. ATP:dIDP phosphotransferase (MNXR55758_i), EC 2.7.4.6
   dIDP + ATP ⇌ dITP + ADP  (intracellular)
   Genes: YNK1

69. ADP:ATP adenylyltransferase (MNXR886_i), EC 2.7.7.53
   H(+) + ATP + ADP ⇌ P(1),P(4)-bis(5'-adenosyl) tetraphosphate(4-) + phosphate  (intracellular)
   Genes: Kpol_2000p107 or Kpol_2002p19

70. P1,P3-bis(5'-adenosyl)-triphosphate adenylohydrolase (MNXR7026_i), EC 3.6.1.29
   H2O + P(1),P(3)-bis(5'-adenosyl) triphosphate(4-) ⇌ 2 H(+) + AMP + ADP  (intracellular)
   Genes: HNT2

71. ATP:IDP phosphotransferase (MNXR55766_i), EC 2.7.4.6
   H(+) + ATP + IDP ⇌ ITP(3-) + ADP  (intracellular)
   Genes: YNK1

72. ITP phosphohydrolase (MNXR55782_i), EC 3.1.3.2, 3.6.1.15, 3.6.1.28, 3.6.1.3, 3.6.1.5, 3.6.1.6, 3.6.1.9, 3.6.4.1, 3.6.4.13, 3.6.4.2, 3.6.4.8, 3.6.4.9, 3.6.5.3, 3.6.5.6
   H2O + ITP(3-) ⇌ H(+) + phosphate + IDP  (intracellular)
   Genes: YND1

Genes: Kpol_367p8, YNK1, Kpol_1001p30, PRS2, PRS5, PRS1, PRS3, Kpol_1018p161, Kpol_1033p54, PRM15, Kpol_2002p85, Kpol_259p5, Kpol_411p13, Kpol_478p6, ADE4, ADE57, ADE8, ADE17, ADE3, Kpol_208p4, MIS1, ADE13, ADE1, ADE2, PDE2, PDE1, CYR1, RPC34, RPO31, RPC40, RPC25, RPB9, RPB5, RPA14, RPB11, RPA190, RPA43, RPC31, RPO26, RPC82, RPC10, RPA12, RPB8, RPB4, RPC11, RPB10, Kpol_162p1, RPC19, RPB2, RPB7, RPA49, RPA34, RPC53, Kpol_473p3, RET1, RPA135, POL3, DPB2, PRI2, POL32, POL2, POL12, PRI1, POL31, DPB4, REV3, REV7, YND1, ADK1, ADK2, ADE12, Kpol_1004p56, Kpol_1023p68, ADO1, Kpol_1004p45, AAH1, PNP1, IMD3, GUA1, GUK1, GUD1, Kpol_2000p107, Kpol_2002p19, PPX1, MET3, MET14, MET22, ADE6, YSA1, HNT2